L-serine biosynthesis in Pseudosporangium ferrugineum

Class: Amino-acid biosynthesis. Proteins placed by automatic annotation (unreviewed entries).

Sub-pathway: L-serine from 3-phospho-D-glycerate
Step 1 of 3: phosphoglycerate dehydrogenase (EC 1.1.1.95); 2-oxoglutarate reductase (EC 1.1.1.399). Genes: CLV70_121107 (A0A2T0RIS2), CLV70_103161 (A0A2T0SCX6)
  (2R)-3-phosphoglycerate + NAD(+) = 3-phosphooxypyruvate + NADH + H(+) [RHEA:12641]
  (R)-2-hydroxyglutarate + NAD(+) = 2-oxoglutarate + NADH + H(+) [RHEA:49612]
Step 2 of 3: phosphoserine transaminase (EC 2.6.1.52). Genes: CLV70_106220 (A0A2T0S7U1)
  O-phospho-L-serine + 2-oxoglutarate = 3-phosphooxypyruvate + L-glutamate [RHEA:14329]
  4-(phosphooxy)-L-threonine + 2-oxoglutarate = (R)-3-hydroxy-2-oxo-4-phosphooxybutanoate + L-glutamate [RHEA:16573]
